Organism: Ideonella livida. Proteins placed by automatic annotation (unreviewed entries).

Sub-pathway: N-formimidoyl-L-glutamate from L-histidine
Step 1 of 3: histidine ammonia-lyase (EC 4.3.1.3). Genes: hutH (G3A44_09020, A0A7C9PHE9)
  L-histidine = trans-urocanate + NH4(+) [RHEA:21232]
Step 2 of 3: urocanate hydratase (EC 4.2.1.49). Genes: hutU (G3A44_09015, A0A7C9PGU2)
  4-imidazolone-5-propanoate = trans-urocanate + H2O [RHEA:13101]
Step 3 of 3: imidazolonepropionase (EC 3.5.2.7). Genes: hutI (G3A44_09000, A0A7C9TM08)
  4-imidazolone-5-propanoate + H2O = N-formimidoyl-L-glutamate [RHEA:23660]

Pathway: L-histidine degradation into L-glutamate (amino-acid degradation) in Ideonella livida.
